Threonine biosynthesis in Caldalkalibacillus thermarum TA2.A1

Genome GCF_019856495.1 (Bacilli); 2 of 3 orthologous groups present.

- ThrB, Homoserine kinase (COG0083; EC 2.7.1.39): HUR95_RS03995 (WP_007504746.1, 303 aa)
- ThrC, Threonine synthase (COG0498; EC 4.2.3.1): HUR95_RS04000 (WP_007504748.1, 352 aa)
Not found in this genome: SrkA (COG2334)
